Organism: Lachnellula subtilissima. Proteins placed by automatic annotation (unreviewed entries).

Other members. Genes: be1 (LSUB1_G006143, A0A8H8UA83)

Pathway: glycogen biosynthesis (glycan biosynthesis) in Lachnellula subtilissima.
